Organism: Pseudothauera rhizosphaerae. Proteins placed by automatic annotation (unreviewed entries).

Sub-pathway: L-serine from 3-phospho-D-glycerate
Step 2 of 3: phosphoserine transaminase (EC 2.6.1.52). Genes: serC (E6O51_02665, A0A4S4AW70)
  O-phospho-L-serine + 2-oxoglutarate = 3-phosphooxypyruvate + L-glutamate [RHEA:14329]
  4-(phosphooxy)-L-threonine + 2-oxoglutarate = (R)-3-hydroxy-2-oxo-4-phosphooxybutanoate + L-glutamate [RHEA:16573]
Step 3 of 3: phosphoserine phosphatase (EC 3.1.3.3). Genes: serB (E6O51_17320, A0A4S4AG38)
  O-phospho-L-serine + H2O = L-serine + phosphate [RHEA:21208]
  O-phospho-D-serine + H2O = D-serine + phosphate [RHEA:24873]

Pathway: L-serine biosynthesis (amino-acid biosynthesis) in Pseudothauera rhizosphaerae.
